MapMan bin: Cellular respiration > oxidative phosphorylation > ATP synthase complex > assembly
Species: Physcomitrium patens
Database: MapMan bin assignment (MapMan store resource 542)
Identifier: 2.4.6.3
Parent bin: Cellular respiration > oxidative phosphorylation > ATP synthase complex
Child terms with annotated genes: Cellular respiration > oxidative phosphorylation > ATP synthase complex > assembly > chaperone (ATP11) (1); Cellular respiration > oxidative phosphorylation > ATP synthase complex > assembly > chaperone (ATP12) (1)

Cellular respiration > oxidative phosphorylation > ATP synthase complex > assembly > chaperone (ATP11) (1):
- pp3c14_19140v3.1

Cellular respiration > oxidative phosphorylation > ATP synthase complex > assembly > chaperone (ATP12) (1):
pp3c2_19250v3.1
